One subsystem of EMBL GEMs Chthonomonas calidirosea T49, a genome-scale metabolic model of Chthonomonas calidirosea T49: 13 reactions and 11 genes.
The model file names no subsystems; reactions are grouped by the subsystem or pathway that their identifiers have in BiGG, VMH, KEGG or MetaCyc, so a group may be only a fragment of its pathway.

1. Glycolaldehyde dehydrogenase, EC 1.2.1.21
   Glycolaldehyde + H2O + Nicotinamide adenine dinucleotide => Glycolate + 2 H+ + Nicotinamide adenine dinucleotide - reduced  (cytosol)
   Genes: WP_016481633.1

2. 2-amino-4-hydroxy-6-hydroxymethyldihydropteridine diphosphokinase
   ATP + 2 Amino 4 hydroxy 6 hydroxymethyl 7 8 dihydropteridine => AMP + H+ + 2 Amino 4 hydroxy 6 hydroxymethyl 7 8 dihydropteridine diphosphate  (cytosol)
   Genes: WP_016484104.1 or WP_044949081.1

3. Dihydropteroate synthase, EC 2.5.1.15
   4-Aminobenzoate + 2 Amino 4 hydroxy 6 hydroxymethyl 7 8 dihydropteridine diphosphate => Dihydropteroate + Diphosphate  (cytosol)
   Genes: WP_016483394.1

4. Methylenetetrahydrofolate dehydrogenase (NADP), EC 1.5.1.5
   5,10-Methylenetetrahydrofolate + Nicotinamide adenine dinucleotide phosphate <=> 5,10-Methenyltetrahydrofolate + Nicotinamide adenine dinucleotide phosphate - reduced  (cytosol)
   Genes: WP_016483642.1

5. Methenyltetrahydrofolate cyclohydrolase, EC 3.5.4.9
   H2O + 5,10-Methenyltetrahydrofolate <=> 10-Formyltetrahydrofolate + H+  (cytosol)
   Genes: WP_016481468.1 or WP_016483642.1

6. Tetrahydrofolate aminomethyltransferase, EC 2.1.2.10
   H2O + 5,10-Methenyltetrahydrofolate => 5-Formyltetrahydrofolate + H+  (cytosol)
   Genes: WP_016483945.1

7. Aminomethyltransferase, EC 2.1.2.10
   5-Formyltetrahydrofolate + H+ => H2O + 5,10-Methenyltetrahydrofolate  (cytosol)
   Genes: WP_016481820.1

8. 5-Formyltetrahydrofolate, EC 2.1.2.5
   5-Formyltetrahydrofolate + L-Glutamate + H+ => 5,6,7,8-Tetrahydrofolate + N-Formyl-L-glutamate  (cytosol)
   Genes: WP_044949098.1

9. Formate-tetrahydrofolate ligase, EC 6.3.4.3
   ATP + Formate + 5,6,7,8-Tetrahydrofolate => 10-Formyltetrahydrofolate + ADP + Phosphate  (cytosol)
   Genes: WP_016481468.1

10. Methylenetetrahydrofolate dehydrogenase  NAD, EC 1.5.1.15
   5,10-Methylenetetrahydrofolate + Nicotinamide adenine dinucleotide => 5,10-Methenyltetrahydrofolate + Nicotinamide adenine dinucleotide - reduced  (cytosol)
   Genes: WP_016483642.1

11. 5,10-methylenetetrahydrofolate reductase (NADH), EC 1.5.1.20
   2 H+ + 5,10-Methylenetetrahydrofolate + Nicotinamide adenine dinucleotide - reduced => 5-Methyltetrahydrofolate + Nicotinamide adenine dinucleotide  (cytosol)
   Genes: WP_016481732.1

12. 5,10-methylenetetrahydrofolate reductase (NADH), EC 1.5.1.20
   H+ + 5,10-Methylenetetrahydrofolate + Nicotinamide adenine dinucleotide - reduced => 5-Methyltetrahydrofolate + Nicotinamide adenine dinucleotide  (cytosol)
   Genes: WP_016481732.1

13. 5 10 methylenetetrahydrofolatereductase  NADPH, EC 1.5.1.20
   2 H+ + 5,10-Methylenetetrahydrofolate + Nicotinamide adenine dinucleotide phosphate - reduced => 5-Methyltetrahydrofolate + Nicotinamide adenine dinucleotide phosphate  (cytosol)
   Genes: WP_016481732.1 or WP_016481814.1

Genes: WP_016483394.1, WP_016481820.1, WP_016481468.1, WP_016481633.1, WP_044949098.1, WP_016484104.1, WP_044949081.1, WP_016483642.1, WP_016481732.1, WP_016481814.1, WP_016483945.1

Subsystem: Folate Metabolism